EMBL GEMs Kushneria avicenniae DSM 23439: Exchange and demand reactions
Organism: Kushneria avicenniae DSM 23439
213 reactions.

Boundary reactions, extracellular space, both ways: (R)-Propane-1,2-diol; D-Glucose; H2O; H+; 2-Phosphoglycolate; 3,4-Dihydroxyphenylacetaldehyde; L-Leucine; 3 Hydroxyphenylacetic acid; 3-Hydroxypropanoate; L-alanine-D-glutamate-meso-2,6-diaminoheptanedioate; 4-Hydroxybenzoate; L-Alanine; 4-Hydroxy-L-threonine; Chloride; L-alanine-D-glutamate-meso-2,6-diaminoheptanedioate-D-alanine; 5-Dehydro-D-gluconate; L-Arabinose; 4-Aminobutanoate; Acetoacetate; Acetaldehyde; N-Acetyl-D-glucosamine; Acetate; Choline; Phosphate; O-Acetyl-L-serine; Adenosine; Inosine; Ammonium; Adenine; Agmatine; 2-Oxoglutarate; L-Malate; D-Alanyl-D-alanine; L-Asparagine; L-Cysteine; D-Alanine; L-Glutamine; Glycine; L-Serine; L-Threonine; L-Arginine; Allantoin; Cys-Gly; Maltose; N-Acetyl-D-glucosamine(anhydrous)N-Acetylmuramic acid; D Arabinose; Fe3+; L-Lysine; Ornithine; L-Aspartate; L-Phenylalanine; Arsenite; Arsenate; Potassium; L-Proline; Cellobiose; Methanol; Butanesulfonate; Butanesulfonate; Butyrate (n-C4:0); Benzoate; Calcium; Choline sulfate; N,N'-diacetylchitobiose; Citrate; Magnesium; Mn2+; Co2+; Zinc; Succinate; Formate; Oxalate; CO2; Core oligosaccharide lipid A; L-Carnitine; Cytosine; Cu2+; Cyanate; O2; L-Glutamate; Cytidine; Deoxyadenosine; DAMP; Decanoate (n-C10:0); DCMP; Deoxycytidine; Dodecanoate (n-C12:0); D-Lactate; Dimethyl sulfide; Dimethyl sulfoxide; Dopamine; D-Serine; DUMP; Deoxyuridine; Ethanesulfonate; Ethanesulfonate; Ethanol; H2; Formaldehyde; Fe2+; Enterochelin; Folate; D-Fructose; D-Fructuronate; Fumarate; Sn-Glycero-3-phosphocholine; Sn-Glycero-3-phosphoethanolamine; Glycerophosphoglycerol; Sn-Glycero-3-phospho-1-inositol; Glycerophosphoserine; D-Galactose; Beta D-Galactose; D-Galactonate; Reduced glutathione; D-Gluconate; D Gluconate; D-Glucarate; D-Glucuronate; Beta-1,3/1,4-glucan (Barley, n=6, Glc beta1->3,4 Glc); Beta-1,3/1,4-glucan (Barley, n=4, Glc beta1->3,4 Glc); Glycerol 3-phosphate; D-Glyceraldehyde; Glycine betaine; Glycerol 2-phosphate; Glycolate; Glycerol; 4-Amino-4-deoxy-L-arabinose modified core oligosaccharide lipid A (G. metallireducens, variant 1); Hydrogen peroxide; Guanine; Hydrogen sulfide; Hexanesulfonate; L-Histidine; L-Homoserine; 4-Hydroxyphenylacetate; Hypoxanthine; Hexanoate (n-C6:0); Taurine; L-Idonate; L-Isoleucine; Indole; Myo-Inositol; Isethionic acid; Isethionate; Alpha L Arabinan; Lactose; L-alanine-D-glutamate; L-alanine-L-glutamate; L-Lactate; Laminaribiose; D-Malate.
Boundary reactions, extracellular space, both ways: Maltoheptaose; Melibiose; L-Methionine; S-Methyl-L-methionine; Molybdate; Methanesulfonate; Nitrous oxide; Nicotinate; NMN; Nitrite; Nitrate; Nitric oxide; Uridine; Oxaloacetate; Octanoate (n-C8:0); Phenylacetaldehyde; Phenylacetic acid; (R)-Pantothenate; Propionate (n-C3:0); L-Prolinylglycine; Putrescine; Pyruvate; Quinate; Sulfate; L-Tyrosine; L-Valine; Raffinose; Spermidine; Urea; D-Ribose; L-Rhamnose; Salmochelin-S4-Fe-III; Salmochelin-S4; D-Sorbitol; Shikimate; Sulfite; Sulfur; Sucrose; Sulfoacetate; Sulfoacetate; D-tartrate; Tetrathionate; Thiamin; Thymidine; Trimethylamine; Trimethylamine N-oxide; Toluene; Trehalose; Thiosulfate; Uracil; Xanthine; Xanthosine; Xylotriose; D-Xylose; Xylobiose.
Boundary reactions, cytosol, leaves the system: 2-Octaprenyl-6-hydroxyphenol; P-Cresol; 4-Hydroxy-benzyl alcohol; 5'-deoxyribose; Bis-molybdopterin guanine dinucleotide; Heme O; Lipoate (protein bound); Siroheme.